RNA biosynthesis > transcriptional regulation > transcription factor (SBP)
Chara braunii, MapMan bin assignment (PLAZA 5.0)

Identifier: 15.5.18
Parent bin: RNA biosynthesis > transcriptional regulation

Genes assigned to this bin (2):
- CBR_g23394
- CBR_g30039
